Pathway: Carbon fixation in photosynthetic organisms - Kocuria flava
KEGG pathway kfv00710
Organism: Kocuria flava (Prokaryotes > Bacteria > Actinomycetota > Kocuria)
Projected from a reference pathway through KEGG orthologs, so not all of it need apply to this organism.
Class: Metabolism > Energy metabolism

## CAM (Crassulacean acid metabolism), dark (module M00168, complete in this genome)
Step 1: Phosphoenolpyruvate + CO2 => Oxaloacetate. Orthophosphate + Oxaloacetate <=> H2O + Phosphoenolpyruvate + CO2 (R00345, EC 4.1.1.31). Catalysed by phosphoenolpyruvate carboxylase: AS188_01615.
Step 2: Oxaloacetate => (S)-Malate. (S)-Malate + NAD+ <=> Oxaloacetate + NADH + H+ (R00342, EC 1.1.1.37). Catalysed by malate dehydrogenase: AS188_09165.

## Reductive pentose phosphate cycle (Calvin cycle) (module M00165, partly present)
Step 1: CO2 + D-Ribulose 1,5-bisphosphate => 3-Phospho-D-glycerate. Reaction R00024. No gene is listed for this step.
Step 2: 3-Phospho-D-glycerate => 3-Phospho-D-glyceroyl phosphate. ATP + 3-Phospho-D-glycerate <=> ADP + 3-Phospho-D-glyceroyl phosphate (R01512, EC 2.7.2.3). Catalysed by phosphoglycerate kinase: pgk (AS188_09630).
Step 3: 3-Phospho-D-glyceroyl phosphate => D-Glyceraldehyde 3-phosphate. D-Glyceraldehyde 3-phosphate + Orthophosphate + NAD+ <=> 3-Phospho-D-glyceroyl phosphate + NADH + H+ (R01061, EC 1.2.1.12, 1.2.1.59). Catalysed by glyceraldehyde 3-phosphate dehydrogenase (phosphorylating): AS188_05775, AS188_09625; glyceraldehyde-3-phosphate dehydrogenase (NAD(P)+) (phosphorylating): AS188_15125. Alternatively: D-Glyceraldehyde 3-phosphate + Orthophosphate + NADP+ <=> 3-Phospho-D-glyceroyl phosphate + NADPH + H+ (R01063, EC 1.2.1.59). Catalysed by glyceraldehyde-3-phosphate dehydrogenase (NAD(P)+) (phosphorylating): AS188_15125.
Step 4: D-Glyceraldehyde 3-phosphate <=> Glycerone phosphate (R01015, EC 5.3.1.1). Catalysed by triosephosphate isomerase (TIM): AS188_09635.
Step 5: D-Glyceraldehyde 3-phosphate + Glycerone phosphate => D-Fructose 1,6-bisphosphate. D-Fructose 1,6-bisphosphate <=> Glycerone phosphate + D-Glyceraldehyde 3-phosphate (R01068, EC 4.1.2.13). Catalysed by fructose-bisphosphate aldolase, class II: AS188_01345.
Step 6: D-Fructose 1,6-bisphosphate => D-Fructose 6-phosphate. Reaction R00762. No gene is listed for this step.
Step 7: D-Fructose 6-phosphate + D-Glyceraldehyde 3-phosphate <=> D-Erythrose 4-phosphate + D-Xylulose 5-phosphate (R01067, EC 2.2.1.1). Catalysed by transketolase: AS188_09670.
Step 8: D-Erythrose 4-phosphate + Glycerone phosphate => Sedoheptulose 1,7-bisphosphate. Sedoheptulose 1,7-bisphosphate <=> Glycerone phosphate + D-Erythrose 4-phosphate (R01829, EC 4.1.2.13). Catalysed by fructose-bisphosphate aldolase, class II: AS188_01345.
Step 9: From the product of step 7: D-Erythrose 4-phosphate + D-Fructose 6-phosphate => Sedoheptulose 7-phosphate + D-Glyceraldehyde 3-phosphate. Sedoheptulose 7-phosphate + D-Glyceraldehyde 3-phosphate <=> D-Erythrose 4-phosphate + D-Fructose 6-phosphate (R08575, EC 2.2.1.2). Catalysed by transaldolase: AS188_09665.
Step 10: From the product of step 8: Sedoheptulose 1,7-bisphosphate => Sedoheptulose 7-phosphate. Reaction R01845. No gene is listed for this step.
Step 11: Sedoheptulose 7-phosphate + D-Glyceraldehyde 3-phosphate <=> D-Ribose 5-phosphate + D-Xylulose 5-phosphate (R01641, EC 2.2.1.1). Catalysed by transketolase: AS188_09670.
Step 12: D-Ribose 5-phosphate <=> D-Ribulose 5-phosphate (R01056, EC 5.3.1.6). Catalysed by ribose 5-phosphate isomerase B: AS188_12000.
Step 13: From the product of step 11: D-Xylulose 5-phosphate => D-Ribulose 5-phosphate. D-Ribulose 5-phosphate <=> D-Xylulose 5-phosphate (R01529, EC 5.1.3.1). Catalysed by ribulose-phosphate 3-epimerase: AS188_09355.
Step 14: D-Ribulose 5-phosphate => D-Ribulose 1,5-bisphosphate. Reaction R01523. No gene is listed for this step.

## Modules complete in this genome
  CAM (Crassulacean acid metabolism), dark (M00168)
